IMP biosynthesis via de novo pathway in Cryptococcus deneoformans JEC21

Class: Purine metabolism. Proteins placed by automatic annotation (unreviewed entries).

Sub-pathway: 5-amino-1-(5-phospho-D-ribosyl)imidazole-4-carboxamide from 5-amino-1-(5-phospho-D-ribosyl)imidazole-4-carboxylate
Step 2 of 2: adenylosuccinate lyase (EC 4.3.2.2). Genes: CNG03070 (Q5KDR3)
  (2S)-2-[5-amino-1-(5-phospho-beta-D-ribosyl)imidazole-4-carboxamido]succinate = 5-amino-1-(5-phospho-beta-D-ribosyl)imidazole-4-carboxamide + fumarate [RHEA:23920]
  N(6)-(1,2-dicarboxyethyl)-AMP = fumarate + AMP [RHEA:16853]

Sub-pathway: IMP from 5-formamido-1-(5-phospho-D-ribosyl)imidazole-4-carboxamide
Step 1 of 1: IMP cyclohydrolase (EC 3.5.4.10); phosphoribosylaminoimidazolecarboxamide formyltransferase (EC 2.1.2.3). Genes: CNA06790 (Q5KNE3)
  IMP + H2O = 5-formamido-1-(5-phospho-D-ribosyl)imidazole-4-carboxamide [RHEA:18445]
  (6R)-10-formyltetrahydrofolate + 5-amino-1-(5-phospho-beta-D-ribosyl)imidazole-4-carboxamide = 5-formamido-1-(5-phospho-D-ribosyl)imidazole-4-carboxamide + (6S)-5,6,7,8-tetrahydrofolate [RHEA:22192]

Sub-pathway: N(1)-(5-phospho-D-ribosyl)glycinamide from 5-phospho-alpha-D-ribose 1-diphosphate
Step 1 of 2: amidophosphoribosyltransferase (EC 2.4.2.14). Genes: CNC04700 (Q5KK07)
  5-phospho-beta-D-ribosylamine + L-glutamate + diphosphate = 5-phospho-alpha-D-ribose 1-diphosphate + L-glutamine + H2O [RHEA:14905]

Sub-pathway: N(2)-formyl-N(1)-(5-phospho-D-ribosyl)glycinamide from N(1)-(5-phospho-D-ribosyl)glycinamide (10-formyl THF route)
Step 1 of 1: phosphoribosylglycinamide formyltransferase 1 (EC 2.1.2.2). Genes: CNC04140 (Q5KK61)
  N(1)-(5-phospho-beta-D-ribosyl)glycinamide + (6R)-10-formyltetrahydrofolate = N(2)-formyl-N(1)-(5-phospho-beta-D-ribosyl)glycinamide + (6S)-5,6,7,8-tetrahydrofolate + H(+) [RHEA:15053]

Sub-pathway: 5-amino-1-(5-phospho-D-ribosyl)imidazole from N(2)-formyl-N(1)-(5-phospho-D-ribosyl)glycinamide
Step 1 of 2: phosphoribosylformylglycinamidine synthase (EC 6.3.5.3). Genes: CNI03300 (Q5KB97)
  N(2)-formyl-N(1)-(5-phospho-beta-D-ribosyl)glycinamide + L-glutamine + ATP + H2O = 2-formamido-N(1)-(5-O-phospho-beta-D-ribosyl)acetamidine + L-glutamate + ADP + phosphate + H(+) [RHEA:17129]
Step 2 of 2: phosphoribosylformylglycinamidine cyclo-ligase (EC 6.3.3.1); phosphoribosylamine--glycine ligase (EC 6.3.4.13). Genes: CNN00440 (Q5K7B4)
  2-formamido-N(1)-(5-O-phospho-beta-D-ribosyl)acetamidine + ATP = 5-amino-1-(5-phospho-beta-D-ribosyl)imidazole + ADP + phosphate + H(+) [RHEA:23032]
  5-phospho-beta-D-ribosylamine + glycine + ATP = N(1)-(5-phospho-beta-D-ribosyl)glycinamide + ADP + phosphate + H(+) [RHEA:17453]

Not placed at a step:
Member: tyrosine--tRNA ligase (EC 6.1.1.1). Genes: CNA01310 (Q5KPW6)
  tRNA(Tyr) + L-tyrosine + ATP = L-tyrosyl-tRNA(Tyr) + AMP + diphosphate + H(+) [RHEA:10220]
